Organism: Bifidobacterium dolichotidis. Proteins placed by automatic annotation (unreviewed entries).

Member: thymidylate synthase (EC 2.1.1.45). Genes: thyA (D2E26_0963, A0A430FPZ5)
  dUMP + (6R)-5,10-methylene-5,6,7,8-tetrahydrofolate = 7,8-dihydrofolate + dTMP [RHEA:12104]

Pathway: dTTP biosynthesis (pyrimidine metabolism) in Bifidobacterium dolichotidis.
